MapMan bin: RNA processing > pre-mRNA splicing > U2-type-intron-specific major spliceosome > U2 small nuclear ribonucleoprotein particle (snRNP) > U2AF pre-RNA splicing auxiliary factor heterodimer > small subunit U2AF1/U2AF35
Species: Tripterygium wilfordii
Database: MapMan bin assignment (PLAZA 5.0)
Identifier: 16.2.1.2.11.1
Parent bin: RNA processing > pre-mRNA splicing > U2-type-intron-specific major spliceosome > U2 small nuclear ribonucleoprotein particle (snRNP) > U2AF pre-RNA splicing auxiliary factor heterodimer

Genes assigned to this bin (5):
- TWI56G0915
- TWI74G1116
- TWI75G0350
- TWI77G0099
- TWI77G0549
